Pathway: Butanoate metabolism - Thermodesulfobacterium geofontis
KEGG pathway top00650
Organism: Thermodesulfobacterium geofontis (Prokaryotes > Bacteria > Thermodesulfobacteriota > Thermodesulfobacterium)
Derived from the reference map by orthology, which does not show that the pathway is active here.
Class: Metabolism > Carbohydrate metabolism

Reactions:
- Pyruvate => (S)-2-Acetolactate. (S)-2-Acetolactate + CO2 <=> 2 Pyruvate (R00226, EC 2.2.1.6). Catalysed by acetolactate synthase I/II/III large subunit: TOPB45_1398; acetolactate synthase I/III small subunit: TOPB45_1399.
- Pyruvate => Acetyl-CoA. 2 Reduced ferredoxin + Acetyl-CoA + CO2 + 2 H+ <=> 2 Oxidized ferredoxin + Pyruvate + CoA (R01196, EC 1.2.7.1, 1.2.7.11). Catalysed by pyruvate ferredoxin oxidoreductase alpha subunit: TOPB45_1600; pyruvate ferredoxin oxidoreductase beta subunit: TOPB45_1601; pyruvate ferredoxin oxidoreductase delta subunit: TOPB45_1599; pyruvate ferredoxin oxidoreductase gamma subunit: TOPB45_1598; 2-oxoglutarate/2-oxoacid ferredoxin oxidoreductase subunit alpha: TOPB45_0672; 2-oxoglutarate/2-oxoacid ferredoxin oxidoreductase subunit beta: TOPB45_0671.

Compounds on the reference map, across all species:
Pyruvate; Acetyl-CoA; L-Glutamate; 2-Oxoglutarate; Succinate; Succinyl-CoA; Fumarate; Methanol; Butanoyl-CoA; Acetoacetate; Acetone; Succinate semialdehyde; Butanoic acid; Acetoacetyl-CoA; 4-Aminobutanoate; (S)-3-Hydroxy-3-methylglutaryl-CoA; (R)-Malate; Diacetyl; (R)-Acetoin; Crotonoyl-CoA; 4-Hydroxybutanoic acid; (R)-3-Hydroxybutanoate; (S)-3-Hydroxybutanoyl-CoA; Maleic acid; Butanal; (S)-Acetoin; Propan-2-ol; Vinylacetyl-CoA; Glutaconyl-1-CoA; Butanoylphosphate; 2-Hydroxyglutarate; (R,R)-Butane-2,3-diol; (S,S)-Butane-2,3-diol; 2-Hydroxyglutaryl-CoA; (R)-3-Hydroxybutanoyl-CoA; (R)-3-((R)-3-Hydroxybutanoyloxy)butanoate; (S)-2-Acetolactate; 1-Butanol; Poly-beta-hydroxybutyrate; 3-Butynoate; 3-Butyn-1-al; 3-Butyn-1-ol; 4-Hydroxybutyryl-CoA; Methyl acetate; meso-2,3-Butanediol; Propane; Butane

Related pathways:
- Glycolysis / Gluconeogenesis; Citrate cycle (TCA cycle); Alanine, aspartate and glutamate metabolism; Arginine and proline metabolism; Pyruvate metabolism; Vitamin B6 metabolism
